Pathway: Phosphonate and phosphinate metabolism - Neorhizobium petrolearium
KEGG pathway npm00440
Organism: Neorhizobium petrolearium (Prokaryotes > Bacteria > Alphaproteobacteria > Neorhizobium)
Projected from a reference pathway through KEGG orthologs, so not all of it need apply to this organism.
Class: Metabolism > Metabolism of other amino acids

Natural products containing carbon-phosphorous bonds, so-called C-P compounds, are derivatives of phosphonate and phosphinate with substitution of alkyl group for hydrogen of phosphorus-hydrogen bonds. C-P compounds have been found in many organisms, but only protists and bacteria, mostly Actinobacteria, have biosynthetic capacity. A common reaction in the biosynthetic pathway is C-P bond forming reaction from phosphoenolpyruvate (PEP) to phosphonopyruvate (PnPy) catalyzed by PEP phosphomutase. 2-Aminoethylphosphonate (AEP) is the most abundant C-P compound in the natural world. AEP derivatives include phosphonoprotein, phosphonoglycan, and phosphonolipid. Other known C-P compounds are bioactive substances used in medicine (antibiotics) and agriculture (herbicide) such as fosfomycin, FR-33289, rhizocticin, and bialaphos.

Reactions:
- Methylphosphonate => alpha-D-Ribose 1-methylphosphonate 5-triphosphate. ATP + Methylphosphonate <=> alpha-D-Ribose 1-methylphosphonate 5-triphosphate + Adenine (R10185, EC 2.7.8.37). Catalysed by alpha-D-ribose 1-methylphosphonate 5-triphosphate synthase subunit PhnL: QEO92_24825, phnL (QEO92_25805); alpha-D-ribose 1-methylphosphonate 5-triphosphate synthase subunit PhnI: QEO92_24840, QEO92_25820; alpha-D-ribose 1-methylphosphonate 5-triphosphate synthase subunit PhnH: phnH (QEO92_24845), phnH (QEO92_25825); alpha-D-ribose 1-methylphosphonate 5-triphosphate synthase subunit PhnG: QEO92_24850, phnG (QEO92_25830).
- alpha-D-Ribose 1-methylphosphonate 5-triphosphate => alpha-D-Ribose 1-methylphosphonate 5-phosphate. alpha-D-Ribose 1-methylphosphonate 5-triphosphate + H2O <=> alpha-D-Ribose 1-methylphosphonate 5-phosphate + Diphosphate (R10186, EC 3.6.1.63). Catalysed by alpha-D-ribose 1-methylphosphonate 5-triphosphate diphosphatase: QEO92_24820, QEO92_25770.
- alpha-D-Ribose 1-methylphosphonate 5-phosphate => Methane + alpha-D-Ribose 1,2-cyclic phosphate 5-phosphate. alpha-D-Ribose 1-methylphosphonate 5-phosphate + S-Adenosyl-L-methionine + Reduced acceptor <=> alpha-D-Ribose 1,2-cyclic phosphate 5-phosphate + Methane + L-Methionine + 5'-Deoxyadenosine + Acceptor (R10204, EC 4.7.1.1). Catalysed by alpha-D-ribose 1-methylphosphonate 5-phosphate C-P lyase: QEO92_24835, QEO92_25815.
- alpha-D-Ribose 1,2-cyclic phosphate 5-phosphate => D-Ribose 1,5-bisphosphate. alpha-D-Ribose 1,2-cyclic phosphate 5-phosphate + H2O <=> D-Ribose 1,5-bisphosphate (R10205, EC 3.1.4.55). Catalysed by phosphoribosyl 1,2-cyclic phosphate phosphodiesterase: QEO92_09880.

Compounds on the reference map, across all species:
Pyruvate; Acetate; Glycine; Formate; Phosphoenolpyruvate; Acetaldehyde; D-Ribose 5-phosphate; D-Ribose 1,5-bisphosphate; Methane; 3-Phosphonopyruvate; Phosphonoacetaldehyde; 2-Aminoethylphosphonate; L-Phosphinothricin; 2-Amino-3-phosphonopropanoate; CMP-2-aminoethylphosphonate; CMP-N-trimethyl-2-aminoethylphosphonate; Diacylglyceryl-2-aminoethylphosphonate; Diacylglyceryl-N-trimethyl-2-aminoethylphosphonate; Lipophosphonoglycan; (2-Amino-1-hydroxyethyl)phosphonate; N-Monomethyl-2-aminoethylphosphonate; N-Dimethyl-2-aminoethylphosphonate; Ceramide 2-aminoethylphosphonate; Phosphonoacetate; Ciliatocholate; 1-Carboxyvinyl carboxyphosphonate; 3-(Hydrohydroxyphosphoryl)pyruvate; 2-Hydroxyethylphosphonate; Hydroxymethylphosphonate; Phosphonoformate; Bialaphos; N-Trimethyl-2-aminoethylphosphonate; Rhizocticin B; 2-Oxo-4-phosphonobutanoate; FR 900098; Formylphosphonate; Rhizocticin A; Phosphonoformyl-CMP; 2-Phosphinomethylmalate; Deamino-alpha-keto-demethylphosphinothricin; N-Acetyldemethylphosphinothricin; N-Acetyldemethylphosphinothricin tripeptide; N-Acetylbialaphos; N-Acetylphosphinothricin; Rhizocticin C; Rhizocticin D; Demethylphosphinothricin; Methylphosphonate; alpha-D-Ribose 1-methylphosphonate 5-triphosphate; alpha-D-Ribose 1-methylphosphonate 5-phosphate; alpha-D-Ribose 1,2-cyclic phosphate 5-phosphate; D-Ribose 2,5-bisphosphate; 3-Phosphinomethylmalate; 2-Acetamidoethylphosphonate; N-Ethylacetamide; (R)-2-(Phosphonomethyl)malate; (1R)-(2-Amino-1-hydroxyethyl)phosphonate

Related pathways:
- Glycolysis / Gluconeogenesis; Pentose phosphate pathway; Glycine, serine and threonine metabolism
